Organism: Alkalihalobacillus trypoxylicola. Proteins placed by automatic annotation (unreviewed entries).

Sub-pathway: 2-oxobutanoate from L-threonine
Step 1 of 1: threonine ammonia-lyase (EC 4.3.1.19). Genes: ilvA (AZF04_13575, A0A161P4H1)
  L-threonine = 2-oxobutanoate + NH4(+) [RHEA:22108]

Sub-pathway: L-isoleucine from 2-oxobutanoate
Step 1 of 4: acetolactate synthase (EC 2.2.1.6). Genes: AZF04_05745 (A0A161Q741), AZF04_05750 (A0A162EC79)
  2 pyruvate + H(+) = (2S)-2-acetolactate + CO2 [RHEA:25249]
Step 2 of 4: ketol-acid reductoisomerase (NADP(+)) (EC 1.1.1.86); ketol-acid reductoisomerase [NAD(P)(+)] (EC 1.1.1.383). Genes: ilvC (AZF04_05755, A0A162EC83)
  (2R)-2,3-dihydroxy-3-methylbutanoate + NADP(+) = (2S)-2-acetolactate + NADPH + H(+) [RHEA:22068]
  (2R,3R)-2,3-dihydroxy-3-methylpentanoate + NADP(+) = (S)-2-ethyl-2-hydroxy-3-oxobutanoate + NADPH + H(+) [RHEA:13493]
Step 3 of 4: dihydroxy-acid dehydratase (EC 4.2.1.9). Genes: ilvD (AZF04_05740, A0A161PGD2)
  (2R,3R)-2,3-dihydroxy-3-methylpentanoate = (S)-3-methyl-2-oxopentanoate + H2O [RHEA:27694]
  (2R)-2,3-dihydroxy-3-methylbutanoate = 3-methyl-2-oxobutanoate + H2O [RHEA:24809]
Step 4 of 4: branched-chain-amino-acid transaminase (EC 2.6.1.42). Genes: AZF04_00315 (A0A162F535)
  L-leucine + 2-oxoglutarate = 4-methyl-2-oxopentanoate + L-glutamate [RHEA:18321]
  L-isoleucine + 2-oxoglutarate = (S)-3-methyl-2-oxopentanoate + L-glutamate [RHEA:24801]
  L-valine + 2-oxoglutarate = 3-methyl-2-oxobutanoate + L-glutamate [RHEA:24813]

Pathway: L-isoleucine biosynthesis (amino-acid biosynthesis) in Alkalihalobacillus trypoxylicola.
